Pathway: Nucleotide excision repair - Mycoplasmopsis columbina
KEGG pathway mcom03420
Organism: Mycoplasmopsis columbina (Prokaryotes > Bacteria > Mycoplasmatota > Mycoplasmopsis)
Genes are placed on KEGG's reference pathway by orthology. The organism may not use every step.
Only part of this genome's gene assignments is listed here.
Class: Genetic Information Processing > Replication and repair

Nucleotide excision repair (NER) is a mechanism to recognize and repair bulky DNA damage caused by compounds, environmental carcinogens, and exposure to UV-light. In humans hereditary defects in the NER pathway are linked to at least three diseases: xeroderma pigmentosum (XP), Cockayne syndrome (CS), and trichothiodystrophy (TTD). The repair of damaged DNA involves at least 30 polypeptides within two different sub-pathways of NER known as transcription-coupled repair (TCR-NER) and global genome repair (GGR-NER). TCR refers to the expedited repair of lesions located in the actively transcribed strand of genes by RNA polymerase II (RNAP II). In GGR-NER the first step of damage recognition involves XPC-hHR23B complex together with XPE complex (in prokaryotes, uvrAB complex). The following steps of GGR-NER and TCR-NER are similar.

Genes
  ligA (NCTC10178_00347): DNA ligase (NAD(+)) [K01972; EC 6.5.1.2]
  pcrA (NCTC10178_00381): ATP-dependent DNA helicase UvrD\/PcrA [K03657; EC 5.6.2.4]
  cbiO_2 (NCTC10178_00446): cobalt ABC transporter ATP-binding protein [K03701]
  uvrB (NCTC10178_00445): UvrABC system protein B [K03702]
  uvrC (NCTC10178_00252): excinuclease ABC subunit C [K03703]
